# Secondary metabolism

Organism: Oropetium thomaeum
Source: MapMan bin assignment (PLAZA 5.0)

Secondary metabolism > terpenoids (73):
Ot_Chr2_g06439 Ot_Chr3_g09770 Ot_Chr9_g23208 Ot_Chr10_gn30096 Ot_Chr3_g19576 Ot_Chr10_g26484 Ot_Chr3_g12618 Ot_Chr1_g11131 Ot_Chr7_g23092 Ot_Chr3_g26378 Ot_Chr5_gn36260 Ot_Chr1_g21133 Ot_Chr7_gn38078 Ot_Chr4_g07457 Ot_Chr6_g20759 Ot_Chr1_g22033 Ot_Chr6_gn37099 Ot_Chr1_g02690 Ot_Chr2_g06785 Ot_Chr10_g26041 Ot_Chr4_g00718 Ot_Chr5_g03255 Ot_Chr1_g18329 Ot_Chr10_g26131 Ot_Chr2_g06637
Ot_Un66_gn41075 Ot_Chr2_gn32345 Ot_Chr5_g05106 Ot_Chr5_gn36028 Ot_Chr1_g18443 Ot_Chr3_g07006 Ot_Chr3_g18606 Ot_Chr9_g23338 Ot_Chr6_g08832 Ot_Chr7_g10401 Ot_Un1_g16450 Ot_Chr10_gn30043 Ot_Chr2_g05489 Ot_Chr4_g00588 Ot_Chr9_g14806 Ot_Chr7_g04793 Ot_Chr10_g25999 Ot_Chr4_g00297 Ot_Chr3_g13029 Ot_Chr1_gn30554 Ot_Chr1_gn31391 Ot_Chr3_g11508 Ot_Chr5_g14097 Ot_Chr9_g27612 Ot_Chr4_g07918
Ot_Chr2_g06143 Ot_Chr2_gn32764 Ot_Chr1_g14329 Ot_Chr1_gn30550 Ot_Chr1_g11152 Ot_Chr1_g04657 Ot_Chr6_g01928 Ot_Chr10_gn30063 Ot_Chr4_g21385 Ot_Chr1_gn31483 Ot_Chr1_g19319 Ot_Chr3_g06901 Ot_Chr1_g09378 Ot_Chr5_g03551 Ot_Chr3_g06877 Ot_Chr6_g01460 Ot_Chr7_g16650 Ot_Chr4_g22577 Ot_Chr1_g14199 Ot_Chr9_g13967 Ot_Chr7_g26449 Ot_Chr5_g03223 Ot_Chr1_g21189

Secondary metabolism > phenolics (47):
Ot_Chr9_g02176, Ot_Chr1_gn31587, Ot_Chr1_gn31997, Ot_Chr4_gn34889, Ot_Chr6_g01740, Ot_Chr3_g07362, Ot_Chr6_gn36905, Ot_Chr6_g01969, Ot_Chr5_g05443, Ot_Chr1_gn30833, Ot_Chr1_gn30647, Ot_Chr1_g04323, Ot_Chr4_g22558, Ot_Chr4_gn34883, Ot_Chr9_g20334, Ot_Chr7_gn38235, Ot_Chr1_g18872, Ot_Chr5_g03150, Ot_Chr1_g21715, Ot_Chr6_g01893, Ot_Chr3_g13046, Ot_Chr3_g12523, Ot_Chr1_gn30830, Ot_Chr2_g15707, Ot_Chr3_g18562,
Ot_Chr1_g18538, Ot_Chr2_g17266, Ot_Chr2_g16088, Ot_Chr9_g14050, Ot_Chr1_gn31588, Ot_Chr1_g25693, Ot_Chr1_gn31767, Ot_Chr2_g22136, Ot_Chr2_gn32745, Ot_Chr3_g11844, Ot_Chr1_g04655, Ot_Chr8_gn39231, Ot_Chr2_g17541, Ot_Chr1_gn31998, Ot_Chr1_g21075, Ot_Chr1_g18369, Ot_Chr6_g01477, Ot_Chr3_g26372, Ot_Chr1_g19357, Ot_Chr4_g00754, Ot_Chr1_g02487, Ot_Chr6_gn36904

Secondary metabolism > betaines (3):
Ot_Chr2_g16264 Ot_Chr6_g22706 Ot_Chr9_g02293

Identifier: 9
Child terms with annotated genes: Secondary metabolism > terpenoids (73); Secondary metabolism > phenolics (47); Secondary metabolism > betaines (3)
